A KEGG organism pathway
Organism: Nocardioides dokdonensis (Prokaryotes > Bacteria > Actinomycetota > Nocardioides)
Derived from the reference map by orthology, which does not show that the pathway is active here.

[Reaction sequence 1]
1) Pyruvate + Thiamin diphosphate => 2-(alpha-Hydroxyethyl)thiamine diphosphate. Pyruvate + Thiamin diphosphate <=> 2-(alpha-Hydroxyethyl)thiamine diphosphate + CO2 (R00014, EC 1.2.4.1). Catalysed by pyruvate dehydrogenase E1 component subunit alpha: pdhA (I601_1188); pyruvate dehydrogenase E1 component subunit beta: bfmBAB (I601_1187); pyruvate dehydrogenase E1 component: aceE_3 (I601_3716), aceE_1 (I601_0379), aceE_2 (I601_2088).
2) 2-(alpha-Hydroxyethyl)thiamine diphosphate + Enzyme N6-(lipoyl)lysine <=> [Dihydrolipoyllysine-residue acetyltransferase] S-acetyldihydrolipoyllysine + Thiamin diphosphate (R03270, EC 1.2.4.1). Catalysed by pyruvate dehydrogenase E1 component subunit alpha: pdhA; pyruvate dehydrogenase E1 component subunit beta: bfmBAB; pyruvate dehydrogenase E1 component: aceE_3, aceE_1, aceE_2.
3) [Dihydrolipoyllysine-residue acetyltransferase] S-acetyldihydrolipoyllysine => Acetyl-CoA + Enzyme N6-(dihydrolipoyl)lysine. Acetyl-CoA + Enzyme N6-(dihydrolipoyl)lysine <=> CoA + [Dihydrolipoyllysine-residue acetyltransferase] S-acetyldihydrolipoyllysine (R02569, EC 2.3.1.12). Catalysed by pyruvate dehydrogenase E2 component (dihydrolipoyllysine-residue acetyltransferase): aceF (I601_2881), pdhC_2 (I601_1186).
Alternative to steps 1-3: Pyruvate => Acetyl-CoA. Pyruvate + CoA + NAD+ <=> Acetyl-CoA + CO2 + NADH + H+ (R00209, EC 1.2.1.104). Catalysed by pyruvate dehydrogenase E1 component subunit alpha: pdhA; pyruvate dehydrogenase E1 component subunit beta: bfmBAB; pyruvate dehydrogenase E1 component: aceE_3, aceE_1, aceE_2; dihydrolipoyl dehydrogenase: lpdC (I601_0223), pdhD_2 (I601_2882), pdhD_1 (I601_1185); pyruvate dehydrogenase E2 component (dihydrolipoyllysine-residue acetyltransferase): aceF, pdhC_2.
4) Enzyme N6-(dihydrolipoyl)lysine <=> Enzyme N6-(lipoyl)lysine. Enzyme N6-(dihydrolipoyl)lysine + NAD+ <=> Enzyme N6-(lipoyl)lysine + NADH + H+ (R07618, EC 1.8.1.4). Catalysed by dihydrolipoyl dehydrogenase: lpdC, pdhD_2, pdhD_1.

[Reaction sequence 2]
1) Octanoyl-[acp] => [Lipoyl-carrier protein E2]-N6-octanoyl-L-lysine. Octanoyl-[acp] + Lipoyl-carrier protein E2 <=> [Lipoyl-carrier protein E2]-N6-octanoyl-L-lysine + Acyl-carrier protein (R12427, EC 2.3.1.181). Catalysed by lipoyl(octanoyl) transferase: lipB (I601_2876).
2) [Lipoyl-carrier protein E2]-N6-octanoyl-L-lysine => Enzyme N6-(dihydrolipoyl)lysine. [Lipoyl-carrier protein E2]-N6-octanoyl-L-lysine + [Fe-S] cluster scaffold protein carrying a [4Fe-4S]2+ cluster + 2 S-Adenosyl-L-methionine + 2 Reduced [2Fe-2S] ferredoxin + 8 H+ <=> Enzyme N6-(dihydrolipoyl)lysine + [Fe-S] cluster scaffold protein + 2 Hydrogen sulfide + 4 Fe2+ + 2 L-Methionine + 2 5'-Deoxyadenosine + 2 Oxidized [2Fe-2S] ferredoxin (R12423, EC 2.8.1.8). Catalysed by lipoyl synthase: lipA (I601_2873).
3) From the substrate of step 1: Octanoyl-[acp] => [Glycine cleavage system H]-N6-octanoyl-L-lysine. Octanoyl-[acp] + Glycine cleavage system H <=> [Glycine cleavage system H]-N6-octanoyl-L-lysine + Acyl-carrier protein (R12428, EC 2.3.1.181). Catalysed by lipoyl(octanoyl) transferase: lipB.
4) [Glycine cleavage system H]-N6-octanoyl-L-lysine => Dihydrolipoylprotein. [Glycine cleavage system H]-N6-octanoyl-L-lysine + [Fe-S] cluster scaffold protein carrying a [4Fe-4S]2+ cluster + 2 S-Adenosyl-L-methionine + 2 Reduced [2Fe-2S] ferredoxin + 8 H+ <=> Dihydrolipoylprotein + [Fe-S] cluster scaffold protein + 2 Hydrogen sulfide + 4 Fe2+ + 2 L-Methionine + 2 5'-Deoxyadenosine + 2 Oxidized [2Fe-2S] ferredoxin (R12424, EC 2.8.1.8). Catalysed by lipoyl synthase: lipA.

[Reaction sequence 3]
1) Glycine + Lipoylprotein <=> [Protein]-S8-aminomethyldihydrolipoyllysine + CO2 (R03425, EC 1.4.4.2). Catalysed by glycine cleavage system P protein (glycine dehydrogenase): gcvP (I601_3247).
2) [Protein]-S8-aminomethyldihydrolipoyllysine + Tetrahydrofolate <=> Dihydrolipoylprotein + 5,10-Methylenetetrahydrofolate + Ammonia (R04125, EC 2.1.2.10). Catalysed by glycine cleavage system T protein (aminomethyltransferase): gcvT (I601_2885).
3) Dihydrolipoylprotein <=> Lipoylprotein. Dihydrolipoylprotein + NAD+ <=> Lipoylprotein + NADH + H+ (R03815, EC 1.8.1.4). Catalysed by dihydrolipoyl dehydrogenase: lpdC, pdhD_2, pdhD_1.
4) From the substrate of step 2: Glycine + Tetrahydrofolate => Ammonia + 5,10-Methylenetetrahydrofolate. Glycine + Tetrahydrofolate + NAD+ <=> 5,10-Methylenetetrahydrofolate + Ammonia + CO2 + NADH + H+ (R01221, EC 1.4.1.27). Catalysed by glycine cleavage system P protein (glycine dehydrogenase): gcvP; dihydrolipoyl dehydrogenase: lpdC, pdhD_2, pdhD_1; glycine cleavage system T protein (aminomethyltransferase): gcvT; glycine cleavage system H protein: gcvH (I601_3242).

[Further reactions]
Links Enzyme N6-(dihydrolipoyl)lysine + 2-Methylpropanoyl-CoA and [Dihydrolipoyllysine-residue (2-methylpropanoyl)transferase] S-(2-methylpropanoyl)dihydrolipoyllysine. 2-Methylpropanoyl-CoA + Enzyme N6-(dihydrolipoyl)lysine <=> CoA + [Dihydrolipoyllysine-residue (2-methylpropanoyl)transferase] S-(2-methylpropanoyl)dihydrolipoyllysine (R02662, EC 2.3.1.168). Catalysed by 2-oxoisovalerate dehydrogenase E2 component (dihydrolipoyl transacylase): pdhC_1 (I601_1051).
Links Enzyme N6-(dihydrolipoyl)lysine + (S)-2-Methylbutanoyl-CoA and [Dihydrolipoyllysine-residue (2-methylpropanoyl)transferase] S-(2-methylbutanoyl)dihydrolipoyllysine. (S)-2-Methylbutanoyl-CoA + Enzyme N6-(dihydrolipoyl)lysine <=> CoA + [Dihydrolipoyllysine-residue (2-methylpropanoyl)transferase] S-(2-methylbutanoyl)dihydrolipoyllysine (R03174, EC 2.3.1.168). Catalysed by 2-oxoisovalerate dehydrogenase E2 component (dihydrolipoyl transacylase): pdhC_1.
Links Enzyme N6-(dihydrolipoyl)lysine + 3-Methylbutanoyl-CoA and [Dihydrolipoyllysine-residue (2-methylpropanoyl)transferase] S-(3-methylbutanoyl)dihydrolipoyllysine. 3-Methylbutanoyl-CoA + Enzyme N6-(dihydrolipoyl)lysine <=> CoA + [Dihydrolipoyllysine-residue (2-methylpropanoyl)transferase] S-(3-methylbutanoyl)dihydrolipoyllysine (R04097, EC 2.3.1.168). Catalysed by 2-oxoisovalerate dehydrogenase E2 component (dihydrolipoyl transacylase): pdhC_1.
2-Oxoglutarate + Thiamin diphosphate => 3-Carboxy-1-hydroxypropyl-ThPP. 2-Oxoglutarate + Thiamin diphosphate <=> 3-Carboxy-1-hydroxypropyl-ThPP + CO2 (R00621, EC 1.2.4.2). Catalysed by multifunctional 2-oxoglutarate metabolism enzyme: kgd (I601_3950).
3-Carboxy-1-hydroxypropyl-ThPP + Enzyme N6-(lipoyl)lysine <=> [Dihydrolipoyllysine-residue succinyltransferase] S-succinyldihydrolipoyllysine + Thiamin diphosphate (R03316, EC 1.2.4.2). Catalysed by multifunctional 2-oxoglutarate metabolism enzyme: kgd.
Links Thiamin diphosphate + 3-Methyl-2-oxobutanoic acid and 2-Methyl-1-hydroxypropyl-ThPP. 3-Methyl-2-oxobutanoic acid + Thiamin diphosphate <=> 2-Methyl-1-hydroxypropyl-ThPP + CO2 (R07599, EC 1.2.4.4). Catalysed by 2-oxoisovalerate dehydrogenase E1 component subunit alpha: bkdA (I601_1053); 2-oxoisovalerate dehydrogenase E1 component subunit beta: bkdB (I601_1052).
Links 2-Methyl-1-hydroxypropyl-ThPP + Enzyme N6-(lipoyl)lysine and Thiamin diphosphate + [Dihydrolipoyllysine-residue (2-methylpropanoyl)transferase] S-(2-methylpropanoyl)dihydrolipoyllysine. 2-Methyl-1-hydroxypropyl-ThPP + Enzyme N6-(lipoyl)lysine <=> [Dihydrolipoyllysine-residue (2-methylpropanoyl)transferase] S-(2-methylpropanoyl)dihydrolipoyllysine + Thiamin diphosphate (R07600, EC 1.2.4.4). Catalysed by 2-oxoisovalerate dehydrogenase E1 component subunit alpha: bkdA; 2-oxoisovalerate dehydrogenase E1 component subunit beta: bkdB.
Links Thiamin diphosphate + 4-Methyl-2-oxopentanoate and 3-Methyl-1-hydroxybutyl-ThPP. 4-Methyl-2-oxopentanoate + Thiamin diphosphate <=> 3-Methyl-1-hydroxybutyl-ThPP + CO2 (R07601, EC 1.2.4.4). Catalysed by 2-oxoisovalerate dehydrogenase E1 component subunit alpha: bkdA; 2-oxoisovalerate dehydrogenase E1 component subunit beta: bkdB.
Links 3-Methyl-1-hydroxybutyl-ThPP + Enzyme N6-(lipoyl)lysine and Thiamin diphosphate + [Dihydrolipoyllysine-residue (2-methylpropanoyl)transferase] S-(3-methylbutanoyl)dihydrolipoyllysine. 3-Methyl-1-hydroxybutyl-ThPP + Enzyme N6-(lipoyl)lysine <=> [Dihydrolipoyllysine-residue (2-methylpropanoyl)transferase] S-(3-methylbutanoyl)dihydrolipoyllysine + Thiamin diphosphate (R07602, EC 1.2.4.4). Catalysed by 2-oxoisovalerate dehydrogenase E1 component subunit alpha: bkdA; 2-oxoisovalerate dehydrogenase E1 component subunit beta: bkdB.
Links Thiamin diphosphate + (S)-3-Methyl-2-oxopentanoic acid and 2-Methyl-1-hydroxybutyl-ThPP. (S)-3-Methyl-2-oxopentanoic acid + Thiamin diphosphate <=> 2-Methyl-1-hydroxybutyl-ThPP + CO2 (R07603, EC 1.2.4.4). Catalysed by 2-oxoisovalerate dehydrogenase E1 component subunit alpha: bkdA; 2-oxoisovalerate dehydrogenase E1 component subunit beta: bkdB.
Links 2-Methyl-1-hydroxybutyl-ThPP + Enzyme N6-(lipoyl)lysine and Thiamin diphosphate + [Dihydrolipoyllysine-residue (2-methylpropanoyl)transferase] S-(2-methylbutanoyl)dihydrolipoyllysine. 2-Methyl-1-hydroxybutyl-ThPP + Enzyme N6-(lipoyl)lysine <=> [Dihydrolipoyllysine-residue (2-methylpropanoyl)transferase] S-(2-methylbutanoyl)dihydrolipoyllysine + Thiamin diphosphate (R07604, EC 1.2.4.4). Catalysed by 2-oxoisovalerate dehydrogenase E1 component subunit alpha: bkdA; 2-oxoisovalerate dehydrogenase E1 component subunit beta: bkdB.
[Dihydrolipoyllysine-residue succinyltransferase] S-succinyldihydrolipoyllysine => Succinyl-CoA + Enzyme N6-(dihydrolipoyl)lysine. Succinyl-CoA + Enzyme N6-(dihydrolipoyl)lysine <=> CoA + [Dihydrolipoyllysine-residue succinyltransferase] S-succinyldihydrolipoyllysine (R02570, EC 2.3.1.61). Catalysed by multifunctional 2-oxoglutarate metabolism enzyme: kgd.

The pathway described above: Lipoic acid metabolism - Nocardioides dokdonensis
KEGG pathway ndk00785
Class: Metabolism > Metabolism of cofactors and vitamins

[Modules complete in this genome]
Glycine cleavage system (M00621)
Pyruvate oxidation, pyruvate => acetyl-CoA (M00307)
Lipoic acid biosynthesis, plants and bacteria, octanoyl-ACP => dihydrolipoyl-E2/H (M00881)
